MapMan bin: Photosynthesis > photophosphorylation > cytochrome b6/f complex > assembly > assembly factor (HCF164)
Species: Sorghum bicolor
Database: MapMan bin assignment (PLAZA 5.0)
Identifier: 1.1.2.9.5
Parent bin: Photosynthesis > photophosphorylation > cytochrome b6/f complex > assembly

Genes assigned to this bin (1):
- LOC110431877 (thioredoxin-like protein HCF164, chloroplastic)
